Organism: Danio rerio

Receptors in cell-cell communication lists:
- cd44b: listed by ConnectomeDB2025; inferred from the human pair; PMID 34328657
- itgam.2: listed by ConnectomeDB2025; inferred from the human pair; PMID 37311743

Ligand: si:dkey-11p23.7